Organism: Metschnikowia aff. pulcherrima. Proteins placed by automatic annotation (unreviewed entries).

Member: gluconokinase (EC 2.7.1.12). Genes: MPUL0A13240 (METSCH_A13240, A0A4P6XL56)
  D-gluconate + ATP = 6-phospho-D-gluconate + ADP + H(+) [RHEA:19433]

Pathway: D-gluconate degradation (carbohydrate acid metabolism) in Metschnikowia aff. pulcherrima.
